# Protein export - Deinococcus metallilatus
KEGG pathway dmb03060
Organism: Deinococcus metallilatus (Prokaryotes > Bacteria > Deinococcota > Deinococcus)
The steps and any description are KEGG's general ones. This genome's genes are matched to them by orthology.
Class: Genetic Information Processing > Folding, sorting and degradation

[Genes]
- secY (E5F05_17745): preprotein translocase subunit SecY [K03076]
- secE (E5F05_15770): preprotein translocase subunit SecE [K03073]
- secG (E5F05_12190): preprotein translocase subunit SecG [K03075]
- secD (E5F05_14375): protein translocase subunit SecD [K12257]
- E5F05_10145: membrane protein insertase YidC [K03217]
- secA (E5F05_12980): preprotein translocase subunit SecA [K03070; EC 7.4.2.8]
- ffh (E5F05_11330): signal recognition particle protein [K03106; EC 3.6.5.4]
- ftsY (E5F05_11550): signal recognition particle-docking protein FtsY [K03110]
- E5F05_08595: twin-arginine translocase TatA/TatE family subunit [K03116]
- E5F05_10645: twin-arginine translocase TatA/TatE family subunit [K03116]
- tatA (E5F05_11155): twin-arginine translocase TatA/TatE family subunit [K03116]
- tatC (E5F05_08590): twin-arginine translocase subunit TatC [K03118]
- lepB (E5F05_09860): signal peptidase I [K03100; EC 3.4.21.89]
- lepB (E5F05_13440): signal peptidase I [K03100; EC 3.4.21.89]
- lepB (E5F05_17000): signal peptidase I [K03100; EC 3.4.21.89]
- lspA (E5F05_04230): signal peptidase II [K03101; EC 3.4.23.36]
- E5F05_05805: signal peptidase II [K03101; EC 3.4.23.36]
- lspA (E5F05_20600): signal peptidase II [K03101; EC 3.4.23.36]
